Riboflavin metabolism - Pectinophora gossypiella (pink bollworm)
KEGG pathway pgw00740
Organism: Pectinophora gossypiella (pink bollworm) (Eukaryotes > Animals > Insects > Lepidoptera)
Genes are placed on KEGG's reference pathway by orthology. The organism may not use every step.
Class: Metabolism > Metabolism of cofactors and vitamins

Reactions
- Riboflavin => FMN. ATP + Riboflavin <=> ADP + FMN (R00549, EC 2.7.1.26). Catalysed by riboflavin kinase: Rfk (126379987).
- FMN => Riboflavin. FMN + H2O <=> Riboflavin + Orthophosphate (R00548, EC 3.1.3.2). Catalysed by low molecular weight phosphotyrosine protein phosphatase: 126379001; lysosomal acid phosphatase: 126375899, 126376378, 126380783, 126381732.
- Riboflavin => Reduced riboflavin. Reduced riboflavin + NADP+ <=> Riboflavin + NADPH + H+ (R05707, EC 1.5.1.30). Catalysed by biliverdin reductase / flavin reductase: 126375316.
- FAD => FADH2. FAD + NADPH + H+ <=> FADH2 + NADP+ (R09520, EC 1.5.1.30). Catalysed by biliverdin reductase / flavin reductase: 126375316.
